L-kynurenine degradation in Streptomyces coelicoflavus

Class: Amino-acid degradation. Proteins placed by automatic annotation (unreviewed entries).

Sub-pathway: L-alanine and anthranilate from L-kynurenine
Step 1 of 1: kynureninase (EC 3.7.1.3). Genes: kynU (G3I46_34545, A0A6N9UZ29)
  L-kynurenine + H2O = anthranilate + L-alanine + H(+) [RHEA:16813]
  3-hydroxy-L-kynurenine + H2O = 3-hydroxyanthranilate + L-alanine + H(+) [RHEA:25143]
